Folate biosynthesis - Neotabrizicola shimadae
KEGG pathway nsm00790
Organism: Neotabrizicola shimadae (Prokaryotes > Bacteria > Alphaproteobacteria > Neotabrizicola)
Genes are placed on KEGG's reference pathway by orthology. The organism may not use every step.
Class: Metabolism > Metabolism of cofactors and vitamins

Molybdenum cofactor biosynthesis, GTP => molybdenum cofactor (module M00880, complete in this genome):
1. GTP => (8S)-3',8-Cyclo-7,8-dihydroguanosine 5'-triphosphate. GTP + S-Adenosyl-L-methionine + Reduced acceptor <=> (8S)-3',8-Cyclo-7,8-dihydroguanosine 5'-triphosphate + 5'-Deoxyadenosine + L-Methionine + Acceptor (R09394, EC 4.1.99.22). Catalysed by GTP 3',8-cyclase: moaA (JO391_05725).
2. (8S)-3',8-Cyclo-7,8-dihydroguanosine 5'-triphosphate => Precursor Z. (8S)-3',8-Cyclo-7,8-dihydroguanosine 5'-triphosphate + H2O <=> Precursor Z + Diphosphate (R11372, EC 4.6.1.17). Catalysed by cyclic pyranopterin monophosphate synthase: moaC (JO391_08000).
3. Precursor Z => Molybdopterin. Precursor Z + 2 Thiocarboxy-[sulfur-carrier protein] <=> Molybdopterin + 2 Sulfur-carrier protein (R09395, EC 2.8.1.12). Catalysed by molybdopterin synthase catalytic subunit: JO391_11155.
4. Molybdopterin => Adenylated molybdopterin. ATP + Molybdopterin <=> Diphosphate + Adenylated molybdopterin (R09726, EC 2.7.7.75). Catalysed by molybdopterin adenylyltransferase: moaB (JO391_10355).
5. Adenylated molybdopterin => Molybdoenzyme molybdenum cofactor. Adenylated molybdopterin + Molybdate <=> Molybdoenzyme molybdenum cofactor + AMP + H2O (R09735, EC 2.10.1.1). Catalysed by molybdopterin molybdotransferase: JO391_08005.

Tetrahydrofolate biosynthesis, GTP => THF (module M00126, partly present):
1. GTP => Formamidopyrimidine nucleoside triphosphate. GTP + H2O <=> Formamidopyrimidine nucleoside triphosphate (R00428, EC 3.5.4.16). Catalysed by GTP cyclohydrolase IB: JO391_11410.
2. Formamidopyrimidine nucleoside triphosphate => 2,5-Diaminopyrimidine nucleoside triphosphate. Formamidopyrimidine nucleoside triphosphate + H2O <=> 2,5-Diaminopyrimidine nucleoside triphosphate + Formate (R05046, EC 3.5.4.16). Catalysed by GTP cyclohydrolase IB: JO391_11410.
3. 2,5-Diaminopyrimidine nucleoside triphosphate <=> 2,5-Diamino-6-(5'-triphosphoryl-3',4'-trihydroxy-2'-oxopentyl)-amino-4-oxopyrimidine (R05048, EC 3.5.4.16). Catalysed by GTP cyclohydrolase IB: JO391_11410.
4. 2,5-Diamino-6-(5'-triphosphoryl-3',4'-trihydroxy-2'-oxopentyl)-amino-4-oxopyrimidine => 7,8-Dihydroneopterin 3'-triphosphate. 7,8-Dihydroneopterin 3'-triphosphate + H2O <=> 2,5-Diamino-6-(5'-triphosphoryl-3',4'-trihydroxy-2'-oxopentyl)-amino-4-oxopyrimidine (R04639, EC 3.5.4.16). Catalysed by GTP cyclohydrolase IB: JO391_11410.
5. 7,8-Dihydroneopterin 3'-triphosphate => Dihydroneopterin phosphate. Reaction R04638. No gene is listed for this step.
6. Dihydroneopterin phosphate => 7,8-Dihydroneopterin. Reaction R04621. No gene is listed for this step.
7. 7,8-Dihydroneopterin => 6-(Hydroxymethyl)-7,8-dihydropterin. 7,8-Dihydroneopterin <=> Glycolaldehyde + 6-(Hydroxymethyl)-7,8-dihydropterin (R03504, EC 4.1.2.25). Catalysed by 7,8-dihydroneopterin aldolase/epimerase/oxygenase: JO391_11365.
8. 6-(Hydroxymethyl)-7,8-dihydropterin => 6-Hydroxymethyl-7,8-dihydropterin diphosphate. ATP + 6-(Hydroxymethyl)-7,8-dihydropterin <=> AMP + 6-Hydroxymethyl-7,8-dihydropterin diphosphate (R03503, EC 2.7.6.3). Catalysed by 2-amino-4-hydroxy-6-hydroxymethyldihydropteridine diphosphokinase: folK (JO391_18720).
9. From the product of step 7: 6-(Hydroxymethyl)-7,8-dihydropterin => Dihydropteroate. 6-(Hydroxymethyl)-7,8-dihydropterin + 4-Aminobenzoate <=> Dihydropteroate + H2O (R03066, EC 2.5.1.15). Catalysed by dihydropteroate synthase: folP (JO391_11360).
10. From the product of step 8: 6-Hydroxymethyl-7,8-dihydropterin diphosphate => Dihydropteroate. 6-Hydroxymethyl-7,8-dihydropterin diphosphate + 4-Aminobenzoate <=> Diphosphate + Dihydropteroate (R03067, EC 2.5.1.15). Catalysed by dihydropteroate synthase: folP.
11. Dihydropteroate => Dihydrofolate. ATP + Dihydropteroate + L-Glutamate <=> ADP + Orthophosphate + Dihydrofolate (R02237, EC 6.3.2.12, 6.3.2.17). Catalysed by dihydrofolate synthase / folylpolyglutamate synthase: JO391_15550.
12. Dihydrofolate <=> Tetrahydrofolate. Reaction R00936 or R00939. No gene is listed for this step.

Further reactions:
* GTP => 2,5-Diamino-6-(5-phospho-D-ribosylamino)pyrimidin-4(3H)-one. GTP + 4 H2O <=> Formate + 2,5-Diamino-6-(5-phospho-D-ribosylamino)pyrimidin-4(3H)-one + 2 Orthophosphate (R00425, EC 3.5.4.25). Catalysed by GTP cyclohydrolase II: ribA (JO391_16140); 3,4-dihydroxy 2-butanone 4-phosphate synthase / GTP cyclohydrolase II: ribB (JO391_03790).
* 7-Carboxy-7-carbaguanine => 7-Cyano-7-carbaguanine. 2 ATP + Ammonia + 7-Carboxy-7-carbaguanine <=> 2 AMP + 2 Diphosphate + 7-Cyano-7-carbaguanine (R09978, EC 6.3.4.20). Catalysed by 7-cyano-7-deazaguanine synthase: JO391_20830.
* 7,8-Dihydroneopterin => 7,8-Dihydroxanthopterin. 7,8-Dihydroneopterin + Oxygen <=> 7,8-Dihydroxanthopterin + Formate + Glycolaldehyde (R11037, EC 1.13.11.81). Catalysed by 7,8-dihydroneopterin aldolase/epimerase/oxygenase: JO391_11365.
* 7,8-Dihydroneopterin <=> 7,8-Dihydromonapterin (R11073, EC 5.1.99.8). Catalysed by 7,8-dihydroneopterin aldolase/epimerase/oxygenase: JO391_11365.
* Tetrahydrofolate <=> THF-L-glutamate. ATP + Tetrahydrofolate + L-Glutamate <=> ADP + Orthophosphate + THF-L-glutamate (R00942, EC 6.3.2.17). Catalysed by dihydrofolate synthase / folylpolyglutamate synthase: JO391_15550.
* 4a-Hydroxytetrahydrobiopterin => Dihydrobiopterin. 4a-Hydroxytetrahydrobiopterin <=> Dihydrobiopterin + H2O (R04734, EC 4.2.1.96). Catalysed by 4a-hydroxytetrahydrobiopterin dehydratase: JO391_16095.
* Molybdoenzyme molybdenum cofactor => Guanylyl molybdenum cofactor. Molybdoenzyme molybdenum cofactor + GTP <=> Guanylyl molybdenum cofactor + Diphosphate (R11581, EC 2.7.7.77). Catalysed by molybdenum cofactor guanylyltransferase: mobA (JO391_14680).
* Molybdoenzyme molybdenum cofactor => Cytidylyl molybdenum cofactor. Molybdoenzyme molybdenum cofactor + CTP <=> Cytidylyl molybdenum cofactor + Diphosphate (R11582, EC 2.7.7.76). Catalysed by molybdenum cofactor cytidylyltransferase: JO391_07650.
* Chorismate => 4-Amino-4-deoxychorismate. Chorismate + L-Glutamine <=> 4-Amino-4-deoxychorismate + L-Glutamate (R01716, EC 2.6.1.85). Catalysed by para-aminobenzoate synthetase component I: JO391_10245.
* 4-Amino-4-deoxychorismate => 4-Aminobenzoate. 4-Amino-4-deoxychorismate <=> 4-Aminobenzoate + Pyruvate (R05553, EC 4.1.3.38). Catalysed by 4-amino-4-deoxychorismate lyase: JO391_10240.
* THF-polyglutamate <=> THF-polyglutamate. ATP + THF-polyglutamate(n) + L-Glutamate <=> ADP + Orthophosphate + THF-polyglutamate(n+1) (R04241, EC 6.3.2.17). Catalysed by dihydrofolate synthase / folylpolyglutamate synthase: JO391_15550.

Modules complete in this genome:
* Molybdenum cofactor biosynthesis, GTP => molybdenum cofactor (M00880)
